Chlorella Ohadii GEM (fayazsoleymani/c_ohadii_GEM): adenosine ribonucleotides de novo biosynthesis
Organism: Chlorella ohadii
3 reactions and 5 genes.
The model file names no subsystems; reactions are grouped by the subsystem or pathway that their identifiers have in BiGG, VMH, KEGG or MetaCyc, so a group may be only a fragment of its pathway.

1. adenylosuccinate synthase;adenylosuccinate synthetase (ADENYLOSUCCINATE-SYNTHASE-RXN), EC 6.3.4.4
   GTP [cytoplasm] + IMP [cytoplasm] + L-aspartate [cytoplasm] + 0.00012935 prot_KAI7843295.1 [0] => adenylo-succinate [cytoplasm] + GDP [cytoplasm] + phosphate [cytoplasm] + 2 H+ [cytoplasm]
   Genes: KAI7838327.1
   KEGG R01135

2. AMP kinase;adenylate kinase (ADENYL-KIN-RXN), EC 2.7.4.3
   AMP + ATP => 2 ADP  (cytoplasm)
   Genes: (KAI7840281.1 and KAI7845554.1) or KAI7839914.1
   KEGG R00127

3. adenylosuccinate lyase (AMPSYN-RXN), EC 4.3.2.2
   adenylo-succinate => AMP + fumarate  (chloroplast)
   Genes: KAI7842282.1
   KEGG R01083

Genes: KAI7838327.1, KAI7840281.1, KAI7845554.1, KAI7839914.1, KAI7842282.1